Organism: Mus musculus (translated from human by orthology)

Regulation collected from pathway and interaction resources:
1. Foxp3 (Forkhead box protein P3) regulates transcription of [this gene product] [HTRIdb; PMID 20554955]

Target: Kank3
Identifier: Q9Z1P7
Protein name: KN motif and ankyrin repeat domain-containing protein 3